One subsystem of EMBL GEMs Burkholderia mallei ATCC 23344, a genome-scale metabolic model of Burkholderia mallei ATCC 23344: 20 reactions and 24 genes.
The model file names no subsystems; reactions are grouped by the subsystem or pathway that their identifiers have in BiGG, VMH, KEGG or MetaCyc, so a group may be only a fragment of its pathway.

1. Alcohol dehydrogenase (ethanol, NADP), EC 1.1.1.1, 1.1.1.184, 1.1.1.2
   Ethanol + NADP+ <-> Acetaldehyde + H+ + NADPH  (cytosol)
   Genes: YP_104714.1 or YP_105240.1

2. Enolase, EC 4.2.1.11
   D-Glycerate 2-phosphate <-> H2O + Phosphoenolpyruvate  (cytosol)
   Genes: YP_103309.1

3. Pyruvate kinase, EC 2.7.1.40
   ADP + H+ + Phosphoenolpyruvate -> ATP + Pyruvate  (cytosol)
   Genes: YP_102123.1 or YP_102330.1

4. Pyruvate dehydrogenase, EC 2.3.1.12
   CoA + NAD+ + Pyruvate -> Acetyl-CoA + CO2 + NADH  (cytosol)
   Genes: (YP_102749.1 and YP_103340.1 and YP_103341.1) or (YP_103339.1 and YP_103340.1 and YP_103341.1) or (YP_103339.1 and YP_103340.1 and YP_106297.1)

5. Phosphoenolpyruvate synthase, EC 2.7.9.2
   ATP + H2O + Pyruvate -> AMP + 2 H+ + Phosphoenolpyruvate + Phosphate  (cytosol)
   Genes: YP_103175.1

6. Fructose-bisphosphate aldolase, EC 4.1.2.13
   D-Fructose 1,6-bisphosphate <-> Dihydroxyacetone phosphate + Glyceraldehyde 3-phosphate  (cytosol)
   Genes: YP_102124.1

7. Triose-phosphate isomerase, EC 5.3.1.1
   Dihydroxyacetone phosphate <-> Glyceraldehyde 3-phosphate  (cytosol)
   Genes: YP_103436.1

8. Glyceraldehyde-3-phosphate dehydrogenase, EC 1.2.1.59
   Glyceraldehyde 3-phosphate + NAD+ + Phosphate <-> 3-Phospho-D-glyceroyl phosphate + H+ + NADH  (cytosol)
   Genes: YP_104014.1

9. Phosphoglycerate kinase, EC 2.7.2.3
   3-Phospho-D-glycerate + ATP <-> 3-Phospho-D-glyceroyl phosphate + ADP  (cytosol)
   Genes: YP_102121.1

10. Fructose-bisphosphatase, EC 3.1.3.11
   D-Fructose 1,6-bisphosphate + H2O -> D-Fructose 6-phosphate + Phosphate  (cytosol)
   Genes: YP_102278.1

11. Glucose 6 phosphate isomerase, EC 5.3.1.9
   Beta D glucose 6 phosphate <-> D-Fructose 6-phosphate  (cytosol)
   Genes: YP_103101.1

12. Glucose-6-phosphate isomerase, EC 5.3.1.9
   D-Glucose 6-phosphate <-> D-Fructose 6-phosphate  (cytosol)
   Genes: YP_103101.1

13. Hexokinase (D-glucose:ATP), EC 2.7.1.2
   ATP + D-Glucose -> ADP + D-Glucose 6-phosphate + H+  (cytosol)
   Genes: YP_103702.1

14. PEPCK re, EC 4.1.1.32
   GTP + Oxaloacetate -> CO2 + GDP + Phosphoenolpyruvate  (cytosol)
   Genes: YP_104540.1

15. Phosphoglycerate mutase, EC 5.4.2.12
   D-Glycerate 2-phosphate <-> 3-Phospho-D-glycerate  (cytosol)
   Genes: YP_104010.1 or YP_104684.1

16. 1,4-alpha-glucan branching enzyme (glycogen -> bglycogen), EC 2.4.1.18
   Glycogen -> Branching glycogen  (cytosol)

17. Glycogen phosphorylase, EC 2.4.1.1
   Branching glycogen + Phosphate -> D-Glucose 1-phosphate  (cytosol)

18. Glucose-1-phosphate adenylyltransferase, EC 2.7.7.27
   ATP + D-Glucose 1-phosphate + H+ -> ADPglucose + Diphosphate  (cytosol)
   Genes: YP_102653.1

19. Glycogen synthase (ADPGlc), EC 2.4.1.21
   ADPglucose -> ADP + Glycogen + H+  (cytosol)
   Genes: YP_103503.1

20. Glycogen debranching enzyme (bglycogen -> glycogen), EC 2.4.1.18
   Branching glycogen -> Glycogen  (cytosol)
   Genes: YP_102573.1

Genes: YP_104714.1, YP_105240.1, YP_103309.1, YP_102124.1, YP_102278.1, YP_103101.1, YP_104014.1, YP_103503.1, YP_102573.1, YP_102653.1, YP_103702.1, YP_102749.1, YP_103340.1, YP_103341.1, YP_103339.1, YP_106297.1, YP_104540.1, YP_102121.1, YP_104010.1, YP_104684.1, YP_103175.1, YP_102123.1, YP_102330.1, YP_103436.1

Subsystem: Glycolysis / Gluconeogenesis